EMBL GEMs Bacillus acidiceler DSM 18954: Sulfur metabolism
Organism: Bacillus acidiceler DSM 18954
5 reactions and 2 genes.
The model file names no subsystems; reactions are grouped by the subsystem or pathway that their identifiers have in BiGG, VMH, KEGG or MetaCyc, so a group may be only a fragment of its pathway.

1. Adenosine 5'-phosphosulfate reductase;, EC 1.8.4.10
   Adenosine 5'-phosphosulfate + Reduced thioredoxin → AMP + 2 H+ + Sulfite + Oxidized thioredoxin  (cytosol)
   Genes: B6K90_RS02475

2. Thiosulfate Reductase, EC 2.8.1.3
   2 Reduced glutathione + Thiosulfate ⇌ Oxidized glutathione + Hydrogen sulfide + Sulfite  (cytosol)

3. FMNH2 dependent monooxygenase
   Reduced FMN + O2 + Taurine → Aminoacetaldehyde + FMN + H+ + H2O + Sulfite  (cytosol)

4. Aminoacetaldehyde oxidation
   Aminoacetaldehyde + H2O + Nicotinamide adenine dinucleotide → Glycine + 2 H+ + Nicotinamide adenine dinucleotide - reduced  (cytosol)
   Genes: adh

5. Metanesulfonate reductase  NADPH2, EC 1.8.2.2
   3 H2O + 3 Nicotinamide adenine dinucleotide phosphate + Methanethiol ⇌ 4 H+ + Methanesulfonate + 3 Nicotinamide adenine dinucleotide phosphate - reduced  (cytosol)

Genes: adh, B6K90_RS02475